Pathway: Toluene degradation - Rhizobium hidalgonense
KEGG pathway rhid00623
Organism: Rhizobium hidalgonense (Prokaryotes > Bacteria > Alphaproteobacteria > Rhizobium)
The steps and any description are KEGG's general ones. This genome's genes are matched to them by orthology.
Class: Metabolism > Xenobiotics biodegradation and metabolism

## Reactions
- Benzyl alcohol => Benzaldehyde. Benzyl alcohol + NAD+ <=> Benzaldehyde + NADH + H+ (R01763, EC 1.1.1.90). Catalysed by aryl-alcohol dehydrogenase: FFM81_024605.
- 4-Methylcatechol => 3-Methyl-cis,cis-hexadienedioate. 4-Methylcatechol + Oxygen <=> 3-Methyl-cis,cis-hexadienedioate (R05299, EC 1.13.11.1). Catalysed by catechol 1,2-dioxygenase: FFM81_009825, FFM81_027315.
- 3-Methyl-cis,cis-hexadienedioate => 4-Methylmuconolactone. 4-Methylmuconolactone <=> 3-Methyl-cis,cis-hexadienedioate (R05300, EC 5.5.1.1). Catalysed by muconate cycloisomerase: FFM81_027310.
- 3-Methyl-cis,cis-hexadienedioate <=> 3-Methylmuconolactone (R09229, EC 5.5.1.1). Catalysed by muconate cycloisomerase: FFM81_027310.
- 3-Chloro-2-methyldienelactone => 3-Chloro-2-methylmaleylacetate. 3-Chloro-2-methyldienelactone + H2O <=> 3-Chloro-2-methylmaleylacetate (R09220, EC 3.1.1.45). Catalysed by carboxymethylenebutenolidase: FFM81_029665.
- 2-Chloro-5-methyl-cis-dienelactone => 2-Chloro-5-methylmaleylacetate. 2-Chloro-5-methyl-cis-dienelactone + H2O <=> 2-Chloro-5-methylmaleylacetate (R09222, EC 3.1.1.45). Catalysed by carboxymethylenebutenolidase: FFM81_029665.
- 2-Chloro-5-methylmaleylacetate => 5-Methylmaleylacetate. 2-Chloro-5-methylmaleylacetate + NADH + H+ <=> 5-Methylmaleylacetate + NAD+ + Hydrochloric acid (R09223, EC 1.3.1.32). Catalysed by maleylacetate reductase: FFM81_029535.
- 5-Methylmaleylacetate => 2-Methyl-3-oxoadipate. 5-Methylmaleylacetate + NADH + H+ <=> 2-Methyl-3-oxoadipate + NAD+ (R09224, EC 1.3.1.32). Catalysed by maleylacetate reductase: FFM81_029535.
